Organism: Magnolia biondii
Source: MapMan bin assignment (PLAZA 5.0)

Genes assigned to this bin (1):
- MBI18_g14122_MAGBIO

MapMan bin: Cell wall organisation > hemicellulose > xyloglucan > modification and degradation > xyloglucan endotransglucosylase/hydrolase
Identifier: 21.2.1.2.6
Parent bin: Cell wall organisation > hemicellulose > xyloglucan > modification and degradation
